Protoporphyrin-IX biosynthesis in Peptoclostridium litorale DSM 5388

Class: Porphyrin-containing compound metabolism. Proteins placed by automatic annotation (unreviewed entries).

Sub-pathway: 5-aminolevulinate from L-glutamyl-tRNA(Glu)
Step 1 of 2: glutamyl-tRNA reductase (EC 1.2.1.70). Genes: hemA (CLIT_2c01260, A0A069RK61)
  (S)-4-amino-5-oxopentanoate + tRNA(Glu) + NADP(+) = L-glutamyl-tRNA(Glu) + NADPH + H(+) [RHEA:12344]
Step 2 of 2: glutamate-1-semialdehyde 2,1-aminomutase (EC 5.4.3.8). Genes: hemL (CLIT_2c01310, A0A069RK67)
  (S)-4-amino-5-oxopentanoate = 5-aminolevulinate [RHEA:14265]

Sub-pathway: coproporphyrinogen-III from 5-aminolevulinate
Step 1 of 4: porphobilinogen synthase (EC 4.2.1.24). Genes: hemB (CLIT_2c01300, A0A069RHL6)
  2 5-aminolevulinate = porphobilinogen + 2 H2O + H(+) [RHEA:24064]
